Carbohydrate-active enzymes of one genome, by CAZy family (locus or protein name [GenBank protein]).
Glycoside Hydrolases (GH) in 146 proteins; GlycosylTransferases (GT) in 98 proteins; Polysaccharide Lyases (PL) in 2 proteins; Carbohydrate Esterases (CE) in 7 proteins; Carbohydrate-Binding Modules (CBM) in 25 proteins

GH2
  K0E66_12450 [UHZ81211.1]
  K0E66_11990 [UHZ81127.1]
  K0E66_13800 [UHZ81451.1]
  K0E66_12425 [UHZ81206.1]
  K0E66_00280 [UHZ83179.1]
  K0E66_18765 [UHZ82363.1]
  K0E66_19465 [UHZ82493.1]
  K0E66_10305 [UHZ84992.1]
  K0E66_04870 [UHZ84007.1]
  K0E66_04850 [UHZ84003.1]
  K0E66_05030 [UHZ84038.1]
  K0E66_07600 [UHZ84510.1]
  K0E66_07620 [UHZ84514.1]
  K0E66_06695 [UHZ84341.1]
  K0E66_03755 [UHZ83805.1]
  K0E66_04280 [UHZ83898.1]
GH2+CBM32
  K0E66_13145 [UHZ81334.1]
  K0E66_06175 [UHZ84246.1]
GH3
  K0E66_02530 (BglX) [UHZ83581.1]
  K0E66_05085 (BglX) [UHZ84049.1]
  K0E66_05885 [UHZ84193.1]
  K0E66_07185 [UHZ84434.1]
  K0E66_07930 [UHZ84568.1]
  K0E66_07140 [UHZ84426.1]
  K0E66_05880 [UHZ84192.1]
GH5
  K0E66_07180 [UHZ84433.1]
GH9+CEnc
  K0E66_19495 [UHZ82499.1]
GH13
  K0E66_14560 [UHZ81589.1]
  K0E66_18840 (PulA) [UHZ82376.1]
  K0E66_19015 [UHZ82409.1]
  K0E66_18480 [UHZ85311.1]
GH16
  K0E66_11620 [UHZ81058.1]
  K0E66_02795 [UHZ83630.1]
  K0E66_02380 [UHZ83552.1]
  K0E66_18910 [UHZ82388.1]
GH18
  K0E66_21490 [UHZ82854.1]
  K0E66_10420 [UHZ85014.1]
GH20
  K0E66_12440 [UHZ81209.1]
  K0E66_12430 [UHZ81207.1]
  K0E66_13905 [UHZ81471.1]
  K0E66_16505 [UHZ81942.1]
  K0E66_12410 [UHZ81203.1]
  K0E66_18770 [UHZ82364.1]
  K0E66_18815 [UHZ82372.1]
  K0E66_18785 [UHZ82366.1]
  K0E66_22910 [UHZ83119.1]
  K0E66_09745 [UHZ84901.1]
  K0E66_06715 [UHZ84345.1]
  K0E66_05035 [UHZ84039.1]
  K0E66_08405 [UHZ84655.1]
GH23
  K0E66_18420 [UHZ82298.1]
  K0E66_21270 [UHZ82814.1]
GH23+CBM50
  K0E66_06855 [UHZ84371.1]
GH24
  K0E66_22425 [UHZ83033.1]
  K0E66_07695 [UHZ84528.1]
GH25
  K0E66_17950 [UHZ82209.1]
GH26
  K0E66_07220 (fragment) [UHZ85208.1]
  K0E66_07175 [UHZ84432.1]
GH27
  K0E66_02640 [UHZ83601.1]
GH27+CBM35
  K0E66_04625 [UHZ83960.1]
GH29
  K0E66_19665 [UHZ82528.1]
  K0E66_18760 [UHZ82362.1]
  K0E66_22300 [UHZ83009.1]
  K0E66_02255 [UHZ83530.1]
  K0E66_19440 [UHZ82488.1]
  K0E66_12370 [UHZ85249.1]
  K0E66_03750 [UHZ83804.1]
  K0E66_07405 [UHZ84473.1]
  K0E66_06690 [UHZ84340.1]
  K0E66_03390 [UHZ83735.1]
  K0E66_03400 [UHZ83737.1]
  K0E66_07375 [UHZ84468.1]
GH31
  K0E66_05825 [UHZ84182.1]
  K0E66_10140 [UHZ84965.1]
  K0E66_10740 [UHZ85072.1]
GH31+CBM32
  K0E66_08890 [UHZ84749.1]
GH32
  K0E66_19285 [UHZ82459.1]
  K0E66_03385 [UHZ83734.1]
GH35
  K0E66_00925 [UHZ83296.1]
  K0E66_06185 [UHZ84248.1]
GH35+CBM32
  K0E66_00275 [UHZ83178.1]
GH36
  K0E66_04650 [UHZ83965.1]
  K0E66_07370 [UHZ84467.1]
GH38
  K0E66_04880 [UHZ84009.1]
GH43
  K0E66_22165 [UHZ82984.1]
  K0E66_02510 [UHZ83577.1]
  K0E66_04865 [UHZ84006.1]
  K0E66_04905 [UHZ84014.1]
  K0E66_04940 [UHZ84021.1]
  K0E66_10150 [UHZ84967.1]
  K0E66_04840 [UHZ84001.1]
GH43+CBM91
  K0E66_06190 [UHZ84249.1]
GH57
  K0E66_08255 [UHZ84625.1]
GH65
  K0E66_19130 [UHZ85316.1]
GH73
  K0E66_20235 [UHZ82628.1]
  K0E66_09630 [UHZ84882.1]
GH73+CBM50
  K0E66_11190 [UHZ85154.1]
GH76
  K0E66_04845 [UHZ84002.1]
  K0E66_04910 [UHZ84015.1]
GH84
  K0E66_00955 [UHZ83299.1]
GH88
  K0E66_05045 [UHZ84041.1]
GH89
  K0E66_06415 [UHZ84290.1]
GH92
  K0E66_12445 [UHZ81210.1]
  K0E66_19635 [UHZ82522.1]
  K0E66_00225 [UHZ83169.1]
  K0E66_04925 [UHZ84018.1]
  K0E66_06815 [UHZ84363.1]
  K0E66_06660 [UHZ84334.1]
  K0E66_06800 [UHZ84360.1]
  K0E66_06795 [UHZ84359.1]
GH95
  K0E66_03000 [UHZ83667.1]
  K0E66_06155 [UHZ84242.1]
  K0E66_07615 [UHZ84513.1]
  K0E66_03580 [UHZ83771.1]
GH97
  K0E66_19425 [UHZ82485.1]
  K0E66_00780 [UHZ83268.1]
  K0E66_10395 [UHZ85010.1]
  K0E66_08950 [UHZ84760.1]
GH109
  K0E66_05145 [UHZ84059.1]
  K0E66_07610 [UHZ84512.1]
  K0E66_08005 [UHZ84581.1]
GH110
  K0E66_02985 [UHZ83664.1]
  K0E66_07570 (GlaB) [UHZ84504.1]
GH120
  K0E66_06170 [UHZ84245.1]
GH123
  K0E66_02240 [UHZ83527.1]
  K0E66_02110 [UHZ83503.1]
GH125
  K0E66_04930 [UHZ84019.1]
GH127
  K0E66_02560 [UHZ83585.1]
  K0E66_02615 [UHZ83596.1]
  K0E66_04975 [UHZ84027.1]
GH130
  K0E66_10440 [UHZ85018.1]
  K0E66_07225 [UHZ84440.1]
GH133
  K0E66_08245 [UHZ84623.1]
GH144
  K0E66_02515 [UHZ83578.1]
  K0E66_05080 [UHZ84048.1]
GH154
  K0E66_05025 [UHZ84037.1]
GH171
  K0E66_05250 [UHZ84079.1]
  K0E66_05290 [UHZ84087.1]
GH172
  K0E66_02175 [UHZ83515.1]
  K0E66_03355 [UHZ83728.1]
GH181
  K0E66_17955 [UHZ85305.1]
GT1
  K0E66_18305 [UHZ82276.1]
  K0E66_00360 (fragment) [UHZ83194.1]
  K0E66_00365 (fragment) [UHZ83195.1]
GT2
  K0E66_16150 [UHZ81873.1]
  K0E66_13455 [UHZ81390.1]
  K0E66_18090 [UHZ82235.1]
  K0E66_13510 [UHZ81400.1]
  K0E66_13505 [UHZ81399.1]
  K0E66_17265 [UHZ82081.1]
  K0E66_12850 (fragment) [UHZ81282.1]
  K0E66_17285 (fragment) [UHZ82085.1]
  K0E66_16145 [UHZ81872.1]
  K0E66_17225 [UHZ82074.1]
  K0E66_11440 [UHZ81022.1]
  K0E66_16175 [UHZ81877.1]
  K0E66_13495 [UHZ81397.1]
  K0E66_12845 (fragment) [UHZ81281.1]
  K0E66_16160 [UHZ81875.1]
  K0E66_17235 [UHZ82075.1]
  K0E66_21645 [UHZ82883.1]
  K0E66_00050 [UHZ83135.1]
  K0E66_21660 [UHZ82886.1]
  K0E66_01135 [UHZ83332.1]
  K0E66_21650 [UHZ82884.1]
  K0E66_20850 [UHZ82737.1]
  K0E66_01045 [UHZ83315.1]
  K0E66_21640 [UHZ82882.1]
  K0E66_20525 [UHZ82681.1]
  K0E66_00410 [UHZ83204.1]
  K0E66_10960 [UHZ85111.1]
  K0E66_13460 [UHZ85261.1]
  K0E66_10955 [UHZ85238.1]
  K0E66_03240 [UHZ85173.1]
  K0E66_16165 [UHZ85292.1]
  K0E66_07025 [UHZ84403.1]
  K0E66_05545 [UHZ84132.1]
  K0E66_04410 [UHZ83921.1]
  K0E66_04435 [UHZ83925.1]
  K0E66_05270 [UHZ84083.1]
  K0E66_08710 [UHZ84715.1]
  K0E66_04445 [UHZ83927.1]
  K0E66_04415 [UHZ83922.1]
GT3
  K0E66_16940 [UHZ82023.1]
GT4
  K0E66_17280 [UHZ82084.1]
  K0E66_18515 (fragment) [UHZ82315.1]
  K0E66_13475 [UHZ81393.1]
  K0E66_13465 [UHZ81391.1]
  K0E66_18525 (fragment) [UHZ82317.1]
  K0E66_12865 [UHZ81285.1]
  K0E66_12885 [UHZ81289.1]
  K0E66_11465 [UHZ81027.1]
  K0E66_18530 [UHZ82318.1]
  K0E66_02700 [UHZ83613.1]
  K0E66_03215 [UHZ83708.1]
  K0E66_03205 [UHZ83706.1]
  K0E66_19625 [UHZ82520.1]
  K0E66_03235 [UHZ83712.1]
  K0E66_01105 [UHZ83326.1]
  K0E66_00370 [UHZ83196.1]
  K0E66_17290 [UHZ85299.1]
  K0E66_21630 [UHZ85347.1]
  K0E66_04440 [UHZ83926.1]
  K0E66_07065 [UHZ84411.1]
  K0E66_07050 [UHZ84408.1]
  K0E66_08715 [UHZ84716.1]
  K0E66_08720 [UHZ84717.1]
  K0E66_07085 [UHZ84415.1]
  K0E66_08250 [UHZ84624.1]
GT5
  K0E66_08265 (fragment) [UHZ84627.1]
GT8
  K0E66_04430 [UHZ83924.1]
GT10
  K0E66_01050 [UHZ83316.1]
GT11
  K0E66_04420 [UHZ85187.1]
GT19
  K0E66_06880 (LpxB) [UHZ84376.1]
GT26
  K0E66_17295 [UHZ82086.1]
GT28
  K0E66_04735 (MurG) [UHZ83981.1]
GT30
  K0E66_02090 [UHZ83499.1]
GT32
  K0E66_12860 [UHZ81284.1]
GT35
  K0E66_16935 [UHZ82022.1]
GT51
  K0E66_14480 [UHZ81577.1]
  K0E66_13210 (MtgA) [UHZ81345.1]
  K0E66_05815 [UHZ84180.1]
  K0E66_10820 (PbpC) [UHZ85088.1]
GT101
  K0E66_13470 [UHZ81392.1]
GT119
  K0E66_01340 (RodA) [UHZ83367.1]
  K0E66_04740 [UHZ83982.1]
GT121
  K0E66_18190 [UHZ82255.1]
GT122
  K0E66_12855 [UHZ81283.1]
  K0E66_10945 [UHZ85109.1]
GT130
  K0E66_11445 [UHZ81023.1]
GT132
  K0E66_18535 [UHZ82319.1]
GTnc
  K0E66_11645 [UHZ81062.1]
  K0E66_13480 [UHZ81394.1]
  K0E66_17250 [UHZ82078.1]
  K0E66_18545 [UHZ82321.1]
  K0E66_03210 [UHZ83707.1]
  K0E66_00400 (fragment) [UHZ83202.1]
  K0E66_08680 [UHZ84709.1]
  K0E66_06460 [UHZ84299.1]
PL8
  K0E66_11625 [UHZ81059.1]
PL33
  K0E66_05050 [UHZ84042.1]
CE4
  K0E66_03950 [UHZ83838.1]
CE9
  K0E66_18035 (NagA) [UHZ82224.1]
  K0E66_17010 (NagA) [UHZ82032.1]
CE11
  K0E66_07490 [UHZ84488.1]
CE20
  K0E66_12420 [UHZ81205.1]
  K0E66_19415 [UHZ82483.1]
CBM6
  K0E66_07170 [UHZ84431.1]
CBM20+CBM20+GH77
  K0E66_00020 [UHZ83129.1]
CBM32
  K0E66_17965 [UHZ82211.1]
  K0E66_22245 [UHZ82998.1]
  K0E66_06685 [UHZ84339.1]
CBM48+GH13
  K0E66_14555 [UHZ81588.1]
CBM50
  K0E66_15190 [UHZ81706.1]
  K0E66_00595 [UHZ83238.1]
CBM50+CBM50+CBM50
  K0E66_16375 [UHZ81917.1]
CBM51
  K0E66_19420 [UHZ82484.1]
CBM62
  K0E66_03830 [UHZ83815.1]
CBM66+GH51
  K0E66_04980 [UHZ84028.1]
CBM93+GH33
  K0E66_12405 [UHZ81202.1]
CBM98+CBM48+GH13
  K0E66_19060 [UHZ82418.1]
CBMnc
  K0E66_18220 [UHZ82260.1]
  K0E66_05470 [UHZ84118.1]

This is Bacteroides fragilis IHMA_4.